External stimuli response > pathogen > pattern-triggered immunity (PTI) network > bacterial elicitor response > protein kinase (BSK1)
Brassica oleracea, MapMan bin assignment (PLAZA 5.0)

Identifier: 26.9.1.1.2
Parent bin: External stimuli response > pathogen > pattern-triggered immunity (PTI) network > bacterial elicitor response

Genes assigned to this bin (2):
- BolC1t00358H
- BolC3t20787H
